Butanoate metabolism - Ottowia sp. oral taxon 894
KEGG pathway oto00650
Organism: Ottowia sp. oral taxon 894 (Prokaryotes > Bacteria > Betaproteobacteria > Ottowia)
Genes are placed on KEGG's reference pathway by orthology. The organism may not use every step.
Class: Metabolism > Carbohydrate metabolism

## Reactions
* Acetyl-CoA <=> Acetoacetyl-CoA. 2 Acetyl-CoA <=> CoA + Acetoacetyl-CoA (R00238, EC 2.3.1.9). Catalysed by acetyl-CoA C-acetyltransferase: ADJ79_05455.
* Acetoacetate <=> (R)-3-Hydroxybutanoate. (R)-3-Hydroxybutanoate + NAD+ <=> Acetoacetate + NADH + H+ (R01361, EC 1.1.1.30). Catalysed by 3-hydroxybutyrate dehydrogenase: ADJ79_00450.
* Succinate semialdehyde => Succinate. Succinate semialdehyde + NAD+ + H2O <=> Succinate + NADH + H+ (R00713, EC 1.2.1.16). Catalysed by succinate-semialdehyde dehydrogenase / glutarate-semialdehyde dehydrogenase: gabD (ADJ79_03625).
* Succinate semialdehyde => Succinate. Succinate semialdehyde + NADP+ + H2O <=> Succinate + NADPH + H+ (R00714, EC 1.2.1.16, 1.2.1.79). Catalysed by succinate-semialdehyde dehydrogenase / glutarate-semialdehyde dehydrogenase: gabD.
* Succinate <=> Fumarate. Quinone + Succinate <=> Hydroquinone + Fumarate (R02164, EC 1.3.5.1). Catalysed by succinate dehydrogenase flavoprotein subunit: ADJ79_02185; succinate dehydrogenase iron-sulfur subunit: sdhB (ADJ79_02190); succinate dehydrogenase cytochrome b subunit: ADJ79_02175; succinate dehydrogenase membrane anchor subunit: ADJ79_02180.
* Pyruvate => (S)-2-Acetolactate. (S)-2-Acetolactate + CO2 <=> 2 Pyruvate (R00226, EC 2.2.1.6). Catalysed by acetolactate synthase I/II/III large subunit: ADJ79_07380; acetolactate synthase I/III small subunit: ADJ79_07385.
* (R)-Acetoin <=> (R,R)-Butane-2,3-diol. (R,R)-Butane-2,3-diol + NAD+ <=> (R)-Acetoin + NADH + H+ (R02946, EC 1.1.1.4). Catalysed by meso-butanediol dehydrogenase / (S,S)-butanediol dehydrogenase / diacetyl reductase: ADJ79_05900.
* Diacetyl => (R)-Acetoin. (R)-Acetoin + NAD+ <=> Diacetyl + NADH + H+ (R02855, EC 1.1.1.303). Catalysed by meso-butanediol dehydrogenase / (S,S)-butanediol dehydrogenase / diacetyl reductase: ADJ79_05900.
* Diacetyl => (S)-Acetoin. Diacetyl + NADH + H+ <=> (S)-Acetoin + NAD+ (R09078, EC 1.1.1.304). Catalysed by meso-butanediol dehydrogenase / (S,S)-butanediol dehydrogenase / diacetyl reductase: ADJ79_05900.
* (S)-Acetoin <=> (S,S)-Butane-2,3-diol. (S,S)-Butane-2,3-diol + NAD+ <=> (S)-Acetoin + NADH + H+ (R03707, EC 1.1.1.76). Catalysed by meso-butanediol dehydrogenase / (S,S)-butanediol dehydrogenase / diacetyl reductase: ADJ79_05900.
* Butanoyl-CoA => Crotonoyl-CoA. Butanoyl-CoA + FAD <=> FADH2 + Crotonoyl-CoA (R01175, EC 1.3.8.1). Catalysed by butyryl-CoA dehydrogenase: ADJ79_08040.
* Crotonoyl-CoA <=> (S)-3-Hydroxybutanoyl-CoA. (S)-3-Hydroxybutanoyl-CoA <=> Crotonoyl-CoA + H2O (R03026, EC 4.2.1.17). Catalysed by enoyl-CoA hydratase: ADJ79_06830.
* (S)-3-Hydroxybutanoyl-CoA <=> Acetoacetyl-CoA. (S)-3-Hydroxybutanoyl-CoA + NADP+ <=> Acetoacetyl-CoA + NADPH + H+ (R01976, EC 1.1.1.157). Catalysed by 3-hydroxybutyryl-CoA dehydrogenase: ADJ79_04570.
* (R)-3-Hydroxybutanoyl-CoA <=> Acetoacetyl-CoA. (R)-3-Hydroxybutanoyl-CoA + NADP+ <=> Acetoacetyl-CoA + NADPH + H+ (R01977, EC 1.1.1.36). Catalysed by acetoacetyl-CoA reductase: ADJ79_10485.
* (R)-3-Hydroxybutanoyl-CoA <=> Poly-beta-hydroxybutyrate. n (R)-3-Hydroxybutanoyl-CoA <=> Poly-beta-hydroxybutyrate + n CoA (R04254, EC 2.3.1.304). Catalysed by poly[(R)-3-hydroxyalkanoate] polymerase subunit PhaC: ADJ79_10480, ADJ79_11545.
* Poly-beta-hydroxybutyrate <=> (R)-3-((R)-3-Hydroxybutanoyloxy)butanoate. Poly-beta-hydroxybutyrate + H2O <=> Poly[(R)-3-hydroxybutanoate]x + (R)-3-((R)-3-Hydroxybutanoyloxy)butanoate (R05118, EC 3.1.1.75). Catalysed by poly(3-hydroxybutyrate) depolymerase: ADJ79_00055.
* Succinyl-CoA <=> Succinate. Succinyl-CoA + Acetate <=> Acetyl-CoA + Succinate (R10343, EC 2.8.3.18). Catalysed by succinyl-CoA:acetate CoA-transferase: ADJ79_10775.
* meso-2,3-Butanediol <=> (R)-Acetoin. meso-2,3-Butanediol + NAD+ <=> (R)-Acetoin + NADH + H+ (R10505, EC 1.1.1.-). Catalysed by meso-butanediol dehydrogenase / (S,S)-butanediol dehydrogenase / diacetyl reductase: ADJ79_05900.
